L-threonine biosynthesis in Desulforamulus ruminis DSM 2154

Class: Amino-acid biosynthesis. Proteins placed by automatic annotation (unreviewed entries).

Sub-pathway: L-threonine from L-aspartate
Step 1 of 5: aspartate kinase (EC 2.7.2.4). Genes: Desru_2926 (F6DT35), Desru_1918 (F6DUN9)
  L-aspartate + ATP = 4-phospho-L-aspartate + ADP [RHEA:23776]
Step 2 of 5: aspartate-semialdehyde dehydrogenase (EC 1.2.1.11). Genes: asd (Desru_1917, F6DUN8)
  L-aspartate 4-semialdehyde + phosphate + NADP(+) = 4-phospho-L-aspartate + NADPH + H(+) [RHEA:24284]
Step 3 of 5: homoserine dehydrogenase (EC 1.1.1.3). Genes: Desru_2928 (F6DT37)
  L-homoserine + NADP(+) = L-aspartate 4-semialdehyde + NADPH + H(+) [RHEA:15761]
Step 4 of 5: homoserine kinase (EC 2.7.1.39). Genes: thrB (Desru_2927, F6DT36)
  L-homoserine + ATP = O-phospho-L-homoserine + ADP + H(+) [RHEA:13985]
